Glycolate biosynthesis in Salipiger abyssi

Class: Organic acid metabolism. Proteins placed by automatic annotation (unreviewed entries).

Sub-pathway: glycolate from 2-phosphoglycolate
Step 1 of 1: phosphoglycolate phosphatase (EC 3.1.3.18). Genes: Ga0080574_TMP3472 (A0A1P8UWU3)
  2-phosphoglycolate + H2O = glycolate + phosphate [RHEA:14369]
